Organism: Secale cereale
Source: MapMan bin assignment (PLAZA 5.0)

Genes assigned to this bin (3):
- GWHGASIY010794
- GWHGASIY025510
- GWHGASIY026624

MapMan bin: Multi-process regulation > TOR (Target Of Rapamycin) signalling > TORC complex > regulatory component RAPTOR
Identifier: 27.10.1.2
Parent bin: Multi-process regulation > TOR (Target Of Rapamycin) signalling > TORC complex
